Organism: Saccharophagus degradans 2-40, genome GCF_000013665.1 (Gammaproteobacteria); 6 of 24 orthologous groups of one pathway present.

- CysG, Uroporphyrinogen-III C-methyltransferase (COG0007; EC 2.1.1.107): SDE_RS08880 (WP_011468178.1, 458 aa), SDE_RS12345 (WP_011468833.1, 262 aa)
- BtuR, ATP:corrinoid adenosyltransferase (COG2109; EC 2.5.1.17): SDE_RS03370 (WP_011467112.1, 217 aa)
- CobQ, Cobyric acid synthase (COG1492; EC 6.3.5.10): SDE_RS01270 (WP_011466728.1, 485 aa)
- CobU, Adenosyl cobinamide kinase/adenosyl cobinamide phosphate guanylyltransferase (COG2087; EC 2.7.7.62;EC 2.7.1.156): SDE_RS16770 (WP_011469677.1, 175 aa)
- CobS, Cobalamin synthase CobS (adenosylcobinamide-GDP ribazoletransferase) (COG0368; EC 2.7.8.26): SDE_RS03380 (WP_011467114.1, 302 aa)
- CobT, NaMN:DMB phosphoribosyltransferase (COG2038; EC 2.4.2.21): SDE_RS03375 (WP_011467113.1, 347 aa)
Not found in this genome: CobF (COG2243), CobJ (COG1010), CobM (COG2875), CobK (COG2099), CobL (COG2241), CobL (COG2242), CobH (COG2082), CobB (COG1797), CobN (COG1429), CobT2 (COG4547), PduO (COG2096), CbiB (COG1270), CobY (COG2266), CbiK (COG4822), SirB (COG2138), CbiG (COG2073), CbiD (COG1903), CbiZ (COG1865)

Pathway or system: Cobalamine/B12 biosynthesis.
